L-lysine biosynthesis via AAA pathway in Natronorubrum thiooxidans

Class: Amino-acid biosynthesis. Proteins placed by automatic annotation (unreviewed entries).

Sub-pathway: L-lysine from L-alpha-aminoadipate (Thermus route)
Step 2 of 5: [amino-group carrier protein]-L-2-aminoadipate 6-kinase (EC 2.7.2.17); [amino-group carrier protein]-L-glutamate 6-kinase (EC 2.7.2.19). Genes: lysZ (SAMN05421752_11460, A0A1N7GQH5)
  [amino-group carrier protein]-C-terminal-N-(1,4-dicarboxybutan-1-yl)-L-glutamine + ATP = [amino-group carrier protein]-C-terminal-N-(1-carboxy-5-phosphooxy-5-oxopentan-1-yl)-L-glutamine + ADP [RHEA:41944]
  [amino-group carrier protein]-C-terminal-gamma-(L-glutamyl)-L-glutamate + ATP = [amino-group carrier protein]-C-terminal-gamma-(5-phospho-L-glutamyl)-L-glutamate + ADP [RHEA:52632]
Step 3 of 5: [amino-group carrier protein]-6-phospho-L-2-aminoadipate reductase (EC 1.2.1.103); [amino-group carrier protein]-5-phospho-L-glutamate reductase (EC 1.2.1.106). Genes: lysY (SAMN05421752_11461, A0A1N7GQU3)
  [amino-group carrier protein]-C-terminal-N-(1-carboxy-5-oxopentan-1-yl)-L-glutamine + phosphate + NADP(+) = [amino-group carrier protein]-C-terminal-N-(1-carboxy-5-phosphooxy-5-oxopentan-1-yl)-L-glutamine + NADPH + H(+) [RHEA:41948]
  [amino-group carrier protein]-C-terminal-gamma-(L-glutamyl-5-semialdehyde)-L-glutamate + phosphate + NADP(+) = [amino-group carrier protein]-C-terminal-gamma-(5-phospho-L-glutamyl)-L-glutamate + NADPH + H(+) [RHEA:52668]
Step 4 of 5: [amino group carrier protein]-gamma-(L-lysyl)-L-glutamate aminotransferase (EC 2.6.1.118); [amino-group carrier protein]-gamma-(L-ornithyl)-L-glutamate aminotransferase (EC 2.6.1.124). Genes: lysJ (SAMN05421752_11459, A0A1N7GQG9)
  [amino-group carrier protein]-C-terminal-gamma-(L-lysyl)-L-glutamate + 2-oxoglutarate = [amino-group carrier protein]-C-terminal-N-(1-carboxy-5-oxopentan-1-yl)-L-glutamine + L-glutamate [RHEA:41952]
  [amino-group carrier protein]-C-terminal-gamma-(L-ornithyl)-L-glutamate + 2-oxoglutarate = [amino-group carrier protein]-C-terminal-gamma-(L-glutamyl-5-semialdehyde)-L-glutamate + L-glutamate [RHEA:52672]
Step 5 of 5: [amino group carrier protein]-lysine hydrolase (EC 3.5.1.130); [amino group carrier protein]-ornithine hydrolase (EC 3.5.1.132). Genes: lysK (SAMN05421752_11458, A0A1N7GQE5)
  [amino-group carrier protein]-C-terminal-gamma-(L-lysyl)-L-glutamate + H2O = [amino-group carrier protein]-C-terminal-L-glutamate + L-lysine [RHEA:48684]
  [amino-group carrier protein]-C-terminal-gamma-(L-ornithyl)-L-glutamate + H2O = [amino-group carrier protein]-C-terminal-L-glutamate + L-ornithine [RHEA:52676]
